Ergosterol biosynthesis in Penicillium digitatum PHI26

Class: Steroid metabolism. Proteins placed by automatic annotation (unreviewed entries).

Other members. Genes: PDIG_51810 (K9GD80)
